Path2Models BMID000000141976: N-Glycan biosynthesis
Organism: Streptomyces flavogriseus (strain ATCC 33331 / DSM 40990 / IAF-45CD)
1 reaction and 1 gene.
The model assigns no subsystems; reactions are grouped by the KEGG pathway of their KEGG reaction, so a group may be only a fragment of its pathway. Arrows are two-way because the pipeline did not curate directions.

reaction | equation | compartment | EC | gene rule | PMID
GDPmannose:dolichyl-phosphate O-beta-D-mannosyltransferase | H(+) + GDP-alpha-D-mannose + Dolichyl phosphate ⇌ Dolichyl phosphate D-mannose + GDP(2-) | intracellular | 2.4.1.83 | Sfla_5449 | -